EMBL GEMs Nitrosovibrio tenuis Nv1: Citric Acid Cycle
Organism: Nitrosovibrio tenuis Nv1
11 reactions and 15 genes.
The model file names no subsystems; reactions are grouped by the subsystem or pathway that their identifiers have in BiGG, VMH, KEGG or MetaCyc, so a group may be only a fragment of its pathway.

- CoA + S Succinyldihydrolipoamide → Succinyl-CoA + Dihydrolipoamide in the cytosol. Oxoglutarate dehydrogenase (dihydrolipoamide S-succinyltransferase) (EC 2.3.1.61), no gene assigned.
- ATP + CoA + Succinate ⇌ ADP + Phosphate + Succinyl-CoA in the cytosol. Succinyl-CoA synthetase (ADP-forming) (EC 6.2.1.5), encoded by WP_090829187.1 and WP_090829197.1.
- Fumarate + H2O ⇌ L-Malate in the cytosol. Fumarase (EC 4.2.1.2), encoded by WP_090825928.1.
- L-Malate + NAD+ ⇌ H+ + NADH + Oxaloacetate in the cytosol. Malate dehydrogenase (EC 1.1.1.37), encoded by WP_090828006.1 or WP_090828074.1.
- Acetyl-CoA + H2O + Oxaloacetate → Citrate + CoA + H+ in the cytosol. Citrate synthase (EC 2.3.3.3), encoded by WP_090827993.1.
- Citrate ⇌ Isocitrate in the cytosol. Aconitase (EC 4.2.1.3), encoded by WP_090828020.1.
- Cis-Aconitate + H2O ⇌ Isocitrate in the cytosol. Aconitase (half-reaction B, Isocitrate hydro-lyase) (EC 4.2.1.3), encoded by WP_090828020.1.
- Isocitrate + NADP+ ⇌ 2-Oxoglutarate + CO2 + NADPH in the cytosol. Isocitrate dehydrogenase (NADP) (EC 1.1.1.42), encoded by WP_090827801.1.
- 2-Oxoglutarate + CoA + NAD+ → CO2 + NADH + Succinyl-CoA in the cytosol. 2-Oxogluterate dehydrogenase (EC 2.3.1.61), encoded by WP_090827989.1 and WP_090827991.1 and WP_090828723.1.
- Citrate ⇌ Cis-Aconitate + H2O in the cytosol. Aconitase (half-reaction A, Citrate hydro-lyase) (EC 4.2.1.3), encoded by WP_090828020.1.
- FADH2 + Fumarate → FAD + Succinate in the cytosol. Succinate dehydrogenase (EC 1.3.5.1), encoded by WP_090827998.1 and WP_090828000.1 and WP_090828002.1 and WP_090828004.1.

Genes: WP_090828020.1, WP_090827989.1, WP_090827991.1, WP_090828723.1, WP_090827993.1, WP_090825928.1, WP_090827801.1, WP_090828006.1, WP_090828074.1, WP_090827998.1, WP_090828000.1, WP_090828002.1, WP_090828004.1, WP_090829187.1, WP_090829197.1